Glycerol fermentation in Aspergillus eucalypticola CBS 122712

Class: Polyol metabolism. Proteins placed by automatic annotation (unreviewed entries).

Sub-pathway: glycerone phosphate from glycerol (oxidative route)
Step 2 of 2: glycerone kinase (EC 2.7.1.29); triokinase (EC 2.7.1.28). Genes: BO83DRAFT_117711 (A0A317UZB1)
  dihydroxyacetone + ATP = dihydroxyacetone phosphate + ADP + H(+) [RHEA:15773]
  D-glyceraldehyde + ATP = D-glyceraldehyde 3-phosphate + ADP + H(+) [RHEA:13941]
